EMBL GEMs Marinomonas ushuaiensis DSM 15871: Threonine and Lysine Metabolism
Organism: Marinomonas ushuaiensis DSM 15871
12 reactions and 16 genes.
The model file names no subsystems; reactions are grouped by the subsystem or pathway that their identifiers have in BiGG, VMH, KEGG or MetaCyc, so a group may be only a fragment of its pathway.

reaction | equation | compartment | EC | gene rule | PMID
ASAD: Aspartate-semialdehyde dehydrogenase | L-Aspartate 4-semialdehyde + Nicotinamide adenine dinucleotide phosphate + Phosphate <=> 4-Phospho-L-aspartate + H+ + Nicotinamide adenine dinucleotide phosphate - reduced | cytosol | 1.2.1.11 | WP_036159315.1 | -
ASPK: Aspartate kinase | L-Aspartate + ATP <=> 4-Phospho-L-aspartate + ADP | cytosol | 2.7.2.4 | WP_036161684.1 or WP_036163052.1 | -
ATHRDHr: L-allo-threonine dehydrogenase | L-Allo-threonine + Nicotinamide adenine dinucleotide phosphate <=> L-2-Amino-3-oxobutanoate + H+ + Nicotinamide adenine dinucleotide phosphate - reduced | cytosol | 1.1.1.381 | WP_036163669.1 | -
DHDPS: Dihydrodipicolinate synthase | L-Aspartate 4-semialdehyde + Pyruvate => 2,3-Dihydrodipicolinate + H+ + 2 H2O | cytosol | - | WP_036159283.1 or WP_036160693.1 | -
DHDPRy: Dihydrodipicolinate reductase (NADPH) | 2,3-Dihydrodipicolinate + H+ + Nicotinamide adenine dinucleotide phosphate - reduced => Nicotinamide adenine dinucleotide phosphate + 2,3,4,5-Tetrahydrodipicolinate | cytosol | 1.3.1.26 | WP_036161661.1 | -
THDPS: Tetrahydrodipicolinate succinylase | H2O + Succinyl-CoA + 2,3,4,5-Tetrahydrodipicolinate => Coenzyme A + N-Succinyl-2-L-amino-6-oxoheptanedioate | cytosol | 2.3.1.117 | WP_036161799.1 | -
SDPTA: Succinyldiaminopimelate transaminase | 2-Oxoglutarate + N-Succinyl-LL-2,6-diaminoheptanedioate <=> L-Glutamate + N-Succinyl-2-L-amino-6-oxoheptanedioate | cytosol | 2.6.1.17 | WP_036161581.1 or WP_036161801.1 | -
HSK: Homoserine kinase | ATP + L-Homoserine => ADP + H+ + O-Phospho-L-homoserine | cytosol | 2.7.1.39 | WP_036158071.1 | -
THRS: Threonine synthase | H2O + O-Phospho-L-homoserine => Phosphate + L-Threonine | cytosol | 4.2.3.1 | WP_036162671.1 | -
SDPDS: Succinyl-diaminopimelate desuccinylase | H2O + N-Succinyl-LL-2,6-diaminoheptanedioate => LL-2,6-Diaminoheptanedioate + Succinate | cytosol | 3.5.1.18 | WP_036157740.1 or WP_036161790.1 | -
DAPE: Diaminopimelate epimerase | LL-2,6-Diaminoheptanedioate <=> Meso-2,6-Diaminoheptanedioate | cytosol | 5.1.1.7 | WP_036163890.1 | -
DAPDC: Diaminopimelate decarboxylase | Meso-2,6-Diaminoheptanedioate + H+ => CO2 + L-Lysine | cytosol | 4.1.1.20 | WP_036163889.1 | -

Genes: WP_036159315.1, WP_036161684.1, WP_036163052.1, WP_036163669.1, WP_036163889.1, WP_036163890.1, WP_036161661.1, WP_036159283.1, WP_036160693.1, WP_036158071.1, WP_036157740.1, WP_036161790.1, WP_036161581.1, WP_036161801.1, WP_036161799.1, WP_036162671.1